# Flagellar assembly - Gilvimarinus sp. DA14
KEGG pathway gil02040
Organism: Gilvimarinus sp. DA14 (Prokaryotes > Bacteria > other Gammaproteobacteria > Gilvimarinus)
Projected from a reference pathway through KEGG orthologs, so not all of it need apply to this organism.
Only part of this genome's gene assignments is listed here.
Class: Cellular Processes > Cell motility

[Genes]
  flgA (NHM04_03190): flagellar basal body P-ring formation protein FlgA [K02386]
  flgB (NHM04_03175): flagellar basal-body rod protein FlgB [K02387]
  flgC (NHM04_03170): flagellar basal-body rod protein FlgC [K02388]
  NHM04_03165: flagellar hook assembly protein FlgD [K02389]
  NHM04_03160: flagellar hook-basal body complex protein [K02390]
  flgF (NHM04_03155): flagellar basal-body rod protein FlgF [K02391]
  flgG (NHM04_03150): flagellar basal-body rod protein FlgG [K02392]
  flgH (NHM04_03145): flagellar L-ring protein FlgH [K02393]
  NHM04_03140: flagellar basal body P-ring protein FlgI [K02394]
  flgJ (NHM04_03135): peptidoglycan hydrolase FlgJ [K02395]
  flgK (NHM04_03130): flagellar hook-associated protein 1 [K02396]
  flgL (NHM04_03125): flagellar hook-associated protein 3 FlgL [K02397]
  flgM (NHM04_03195): flagellar biosynthesis anti-sigma factor FlgM [K02398]
  flhA (NHM04_02980): flagellar biosynthesis protein FlhA [K02400]
  flhB (NHM04_02985): flagellar biosynthesis protein FlhB [K02401]
  NHM04_02965: RNA polymerase sigma factor FliA [K02405]
  NHM04_03115: flagellin [K02406]
  fliD (NHM04_03105): flagellar hook-associated protein 2 [K02407]
  fliE (NHM04_03070): flagellar hook-basal body complex protein FliE [K02408]
  fliF (NHM04_03065): flagellar M-ring protein FliF [K02409]
  fliG (NHM04_03060): flagellar motor switch protein FliG [K02410]
  fliI (NHM04_03050): flagellum-specific ATP synthase [K02412; EC 7.4.2.8]
  fliJ (NHM04_03045): flagellar protein FliJ [K02413]
  fliM (NHM04_03015): flagellar motor switch protein FliM [K02416]
  fliN (NHM04_03010): flagellar motor switch protein FliN [K02417]
  fliO (NHM04_03005): flagellar protein FliO/FliZ [K02418]
  fliP (NHM04_03000): flagellar biosynthesis protein FliP [K02419]
  fliQ (NHM04_02995): flagellar biosynthesis protein FliQ [K02420]
  fliR (NHM04_02990): flagellar biosynthesis protein FliR [K02421]
  fliS (NHM04_03090): flagellar secretion chaperone FliS [K02422]
  fliS (NHM04_03100): flagellar secretion chaperone FliS [K02422]
  NHM04_02940: flagellar motor protein [K02556]
  pomA (NHM04_12810): flagellar motor protein PomA [K02556]
  rpoD (NHM04_15100): RNA polymerase primary sigma factor [K03086]
  NHM04_14590: RNA polymerase factor sigma-54 [K03092]
  NHM04_03085: sigma-54 dependent transcriptional regulator [K10941]
  NHM04_03075: sigma-54 dependent transcriptional regulator [K10943]
